Organism: Glycine max
Source: MapMan bin assignment (MapMan store resource 533)

Genes assigned to this bin (4):
- LOC100780901 (protein NLP6)
- LOC100785821 (protein NLP6)
- LOC100786118 (protein NLP6)
- LOC100797708 (protein NLP7)

MapMan bin: Nutrient uptake > nitrogen assimilation > nitrate uptake system > nitrate-CPK-NLP signalling network > transcription factor (NLP6/7)
Identifier: 25.1.2.4.2
Parent bin: Nutrient uptake > nitrogen assimilation > nitrate uptake system > nitrate-CPK-NLP signalling network
